Organism: Drosophila mauritiana. Proteins placed by automatic annotation (unreviewed entries).

Sub-pathway: UMP from uridine
Step 1 of 1: uridine/cytidine kinase (EC 2.7.1.48). Genes: LOC117137891 (A0A6P8JIE5), LOC117144430 (A0A6P8KB46)
  uridine + ATP = UMP + ADP + H(+) [RHEA:16825]
  cytidine + ATP = CMP + ADP + H(+) [RHEA:24674]
Step 1 of 1: uridine/cytidine kinase (EC 2.7.1.48). Genes: LOC117137891 (A0A6P8JSC7), LOC117144430 (A0A6P8KQ02)
  cytidine + ATP = CMP + ADP + H(+) [RHEA:24674]
  uridine + ATP = UMP + ADP + H(+) [RHEA:16825]

Sub-pathway: uracil from uridine (phosphorylase route)
Step 1 of 1: uridine phosphorylase (EC 2.4.2.3); pyrimidine-nucleoside phosphorylase (EC 2.4.2.2). Genes: LOC117135543 (A0A6P8J7Q6)
  uridine + phosphate = alpha-D-ribose 1-phosphate + uracil [RHEA:24388]

Pathway: UMP biosynthesis via salvage pathway (pyrimidine metabolism) in Drosophila mauritiana.
